Phospholipid metabolism in Marinobacter oulmenensis

Class: Lipid metabolism. Proteins placed by automatic annotation (unreviewed entries).

Member: acyl phosphate:glycerol-3-phosphate acyltransferase (EC 2.3.1.275). Genes: plsY (HNR38_001288, A0A840U778)
  an acyl phosphate + sn-glycerol 3-phosphate = a 1-acyl-sn-glycero-3-phosphate + phosphate [RHEA:34075]
Member: phosphate acyltransferase (EC 2.3.1.274). Genes: plsX (HNR38_002874, A0A840UDU6)
  a fatty acyl-[ACP] + phosphate = an acyl phosphate + holo-[ACP] [RHEA:42292]
